One subsystem of Gut microbiome atlas model msp_0351, a genome-scale metabolic model of unclassified Bacteroides (metagenomic species pangenome msp_0351): 7 reactions.
The model file names no subsystems; reactions are grouped by the subsystem or pathway that their identifiers have in BiGG, VMH, KEGG or MetaCyc, so a group may be only a fragment of its pathway.

1. ATP:4-amino-5-hydroxymethyl-2-methylpyrimidine 5-phosphotransferase, EC 2.7.1.49
   ATP + Toxopyrimidine → ADP + 4-Amino-5-phosphomethyl-2-methylpyrimidine  (cytosol)

2. ATP:4-amino-2-methyl-5-phosphomethylpyrimidine phosphotransferase, EC 2.7.4.7
   ATP + 4-Amino-5-phosphomethyl-2-methylpyrimidine ⇌ ADP + 4-Amino-2-methyl-5-diphosphomethylpyrimidine  (cytosol)

3. 2-Methyl-4-amino-5-hydroxymethylpyrimidine-diphosphate:4-methyl-5-, EC 2.5.1.3
   H+ + 4-Methyl-5--2-phosphoethyl-thiazole + 4-Amino-2-methyl-5-diphosphomethylpyrimidine ⇌ PPi + Thiamine phosphate  (cytosol)

4. ATP:thiamin-phosphate phosphotransferase, EC 2.7.4.16
   ATP + Thiamine phosphate ⇌ ADP + TPP  (cytosol)

5. Thiamin diphosphate phosphohydrolase, EC 3.6.1.15
   H2O + TPP → Phosphate + H+ + Thiamine phosphate  (cytosol)

6. thiamin phosphatase, extracellular, EC 3.1.3.-, 3.1.3.2
   H2O + Thiamine phosphate → Phosphate + H+ + Thiamin  (cytosol)

7. 1-Deoxy-D-xylulose-5-phosphate pyruvate-lyase (carboxylating), EC 2.2.1.7
   Pyruvate + H+ + Glyceraldehyde3-phosphate → CO2 + 1-deoxy-D-xylulose5-phosphate  (cytosol)

Subsystem: Thiamine metabolism